Organism: Secale cereale
Source: MapMan bin assignment (PLAZA 5.0)

Genes assigned to this bin (2):
- GWHGASIY020215
- GWHGASIY020222

MapMan bin: Protein modification > glycosylation > N-linked glycosylation > complex N-glycan maturation > beta-1,2-xylosyltransferase
Identifier: 18.1.1.6.7
Parent bin: Protein modification > glycosylation > N-linked glycosylation > complex N-glycan maturation
